Tetrahydrofolate interconversion in Adhaeretor mobilis

Class: One-carbon metabolism. Proteins placed by automatic annotation (unreviewed entries).

Member: glycine hydroxymethyltransferase (EC 2.1.2.1). Genes: glyA (HG15A2_43690, A0A517N1L9)
  (6R)-5,10-methylene-5,6,7,8-tetrahydrofolate + glycine + H2O = (6S)-5,6,7,8-tetrahydrofolate + L-serine [RHEA:15481]
Member: methylenetetrahydrofolate reductase (NADH) (EC 1.5.1.54); methylenetetrahydrofolate reductase [NAD(P)H] (EC 1.5.1.20). Genes: metF (HG15A2_46020, A0A517N279)
  (6S)-5-methyl-5,6,7,8-tetrahydrofolate + NAD(+) = (6R)-5,10-methylene-5,6,7,8-tetrahydrofolate + NADH + H(+) [RHEA:19821]
Member: methylenetetrahydrofolate dehydrogenase (NADP(+)) (EC 1.5.1.5); methenyltetrahydrofolate cyclohydrolase (EC 3.5.4.9). Genes: folD (HG15A2_06070, A0A517MR35)
  (6R)-5,10-methylene-5,6,7,8-tetrahydrofolate + NADP(+) = (6R)-5,10-methenyltetrahydrofolate + NADPH [RHEA:22812]
  (6R)-5,10-methenyltetrahydrofolate + H2O = (6R)-10-formyltetrahydrofolate + H(+) [RHEA:23700]
